Lipoprotein biosynthesis (N-acyl transfer) in Rhodococcus spongiicola

Class: Protein modification. Proteins placed by automatic annotation (unreviewed entries).

Member: apolipoprotein N-acyltransferase (EC 2.3.1.269). Genes: lnt (EF834_08915, A0A3S3AF76)
  N-terminal S-1,2-diacyl-sn-glyceryl-L-cysteinyl-[lipoprotein] + a glycerophospholipid = N-acyl-S-1,2-diacyl-sn-glyceryl-L-cysteinyl-[lipoprotein] + a 2-acyl-sn-glycero-3-phospholipid + H(+) [RHEA:48228]
